Organism: Crassaminicella indica 143-21, genome GCF_019203185.1 (Clostridia); 7 of 9 orthologous groups of one pathway present.

- NadB, Aspartate oxidase (COG0029; EC 1.4.3.16): KVH43_RS04985 (WP_218283757.1, 520 aa)
- NadA, Quinolinate synthase (COG0379; EC 2.5.1.72): KVH43_RS04980 (WP_218283756.1, 303 aa)
- NadC, Nicotinate-nucleotide pyrophosphorylase (COG0157; EC 2.4.2.19): KVH43_RS04990 (WP_218283758.1, 277 aa)
- PncB, Nicotinate phosphoribosyltransferase (COG1488; EC 6.3.4.21): KVH43_RS10230 (WP_218282434.1, 344 aa)
- NadD, Nicotinate mononucleotide adenylyltransferase (COG1057; EC 2.7.7.18): KVH43_RS05135 (WP_218283782.1, 1604 aa), KVH43_RS11160 (WP_218282603.1, 216 aa), KVH43_RS12555 (WP_218282860.1, 1639 aa)
- NadE, NAD+ synthase (COG0171; EC 6.3.1.5): KVH43_RS13100 (WP_218282952.1, 251 aa)
- PncC, Nicotinamide mononucleotide deamidase (COG1546; EC 3.5.1.42): KVH43_RS12155 (WP_218282784.1, 410 aa)
Not found in this genome: NadR (COG1056), NadR3 (COG3172)

Pathway or system: NAD biosynthesis.
